Target: Myo9b
Organism: Mus musculus (translated from human by orthology)
Evidence: text mining, prediction, high-throughput screens or automatic expansion of pathway diagrams; not curated as such by hand
Identifier: E9PZW8

Text-mined or predicted regulation:
Phosphorylation at Ser1256 by Egf [BEL-Large-Corpus; PMID 17081983]